A KEGG organism pathway
Organism: Klebsiella pneumoniae subsp. pneumoniae KPNIH30 (Prokaryotes > Bacteria > Enterobacteria > Klebsiella)
The steps and any description are KEGG's general ones. This genome's genes are matched to them by orthology.

Reactions:
  Malonyl-CoA + Acyl-carrier protein => Malonyl-[acyl-carrier protein]. Malonyl-CoA + Acyl-carrier protein <=> CoA + Malonyl-[acyl-carrier protein] (R01626, EC 2.3.1.39). Catalysed by [acyl-carrier-protein] S-malonyltransferase: KPNIH30_10350.
  Apo-[acyl-carrier protein] => Acyl-carrier protein. CoA + Apo-[acyl-carrier protein] <=> Adenosine 3',5'-bisphosphate + Acyl-carrier protein (R01625, EC 2.7.8.7). Catalysed by holo-[acyl-carrier protein] synthase: acpS (KPNIH30_20000); enterobactin synthetase component D / holo-[acyl-carrier protein] synthase: KPNIH30_07380.

Other genes on the map:
  /: holo-[acyl-carrier protein] synthase [EC:6.3.2.14 2.7.8.7]
  KPNIH30_10360: acyl carrier protein [K02078]

This pathway is Mycolic acid biosynthesis - Klebsiella pneumoniae subsp. pneumoniae KPNIH30.
KEGG pathway kpw00074
Class: Metabolism > Lipid metabolism
